Pathway: Pyruvate metabolism - Mycolicibacterium sp. HK-90
KEGG pathway myh00620
Organism: Mycolicibacterium sp. HK-90 (Prokaryotes > Bacteria > Actinomycetota > Mycolicibacterium)
The steps and any description are KEGG's general ones. This genome's genes are matched to them by orthology.
Class: Metabolism > Carbohydrate metabolism

Pyruvate oxidation, pyruvate => acetyl-CoA (module M00307, complete in this genome):
1. Pyruvate + Thiamin diphosphate => 2-(alpha-Hydroxyethyl)thiamine diphosphate. Pyruvate + Thiamin diphosphate <=> 2-(alpha-Hydroxyethyl)thiamine diphosphate + CO2 (R00014, EC 1.2.4.1). Catalysed by pyruvate dehydrogenase E1 component: aceE (QU592_19250).
2. 2-(alpha-Hydroxyethyl)thiamine diphosphate + Enzyme N6-(lipoyl)lysine <=> [Dihydrolipoyllysine-residue acetyltransferase] S-acetyldihydrolipoyllysine + Thiamin diphosphate (R03270, EC 1.2.4.1). Catalysed by pyruvate dehydrogenase E1 component: aceE.
3. [Dihydrolipoyllysine-residue acetyltransferase] S-acetyldihydrolipoyllysine <=> Acetyl-CoA + Enzyme N6-(dihydrolipoyl)lysine. Acetyl-CoA + Enzyme N6-(dihydrolipoyl)lysine <=> CoA + [Dihydrolipoyllysine-residue acetyltransferase] S-acetyldihydrolipoyllysine (R02569, EC 2.3.1.12). Catalysed by pyruvate dehydrogenase E2 component (dihydrolipoyllysine-residue acetyltransferase): sucB (QU592_18840).
Alternative to steps 1-3: Pyruvate => Acetyl-CoA. Pyruvate + CoA + NAD+ <=> Acetyl-CoA + CO2 + NADH + H+ (R00209, EC 1.2.1.104). Catalysed by pyruvate dehydrogenase E1 component: aceE; dihydrolipoyl dehydrogenase: lpdA (QU592_04755), lpdA (QU592_16815); pyruvate dehydrogenase E2 component (dihydrolipoyllysine-residue acetyltransferase): sucB. Alternatively: 2 Reduced ferredoxin + Acetyl-CoA + CO2 + 2 H+ <=> 2 Oxidized ferredoxin + Pyruvate + CoA (R01196, EC 1.2.7.11). Catalysed by 2-oxoglutarate/2-oxoacid ferredoxin oxidoreductase subunit alpha: QU592_20395; 2-oxoglutarate/2-oxoacid ferredoxin oxidoreductase subunit beta: QU592_20390.
4. Enzyme N6-(dihydrolipoyl)lysine <=> Enzyme N6-(lipoyl)lysine. Enzyme N6-(dihydrolipoyl)lysine + NAD+ <=> Enzyme N6-(lipoyl)lysine + NADH + H+ (R07618, EC 1.8.1.4). Catalysed by dihydrolipoyl dehydrogenase: lpdA.

Phosphate acetyltransferase-acetate kinase pathway, acetyl-CoA => acetate (module M00579, complete in this genome):
1. Acetyl-CoA <=> Acetyl phosphate. Acetyl-CoA + Orthophosphate <=> CoA + Acetyl phosphate (R00230, EC 2.3.1.8). Catalysed by phosphate acetyltransferase: pta (QU592_04130).
2. Acetyl phosphate <=> Acetate. ATP + Acetate <=> ADP + Acetyl phosphate (R00315, EC 2.7.2.1). Catalysed by acetate kinase: QU592_04135.

Further reactions:
Oxaloacetate <=> (S)-Malate. (S)-Malate + NAD+ <=> Oxaloacetate + NADH + H+ (R00342, EC 1.1.1.37). Catalysed by malate dehydrogenase: QU592_08835.
Phosphoenolpyruvate => Pyruvate. ATP + Pyruvate <=> ADP + Phosphoenolpyruvate (R00200, EC 2.7.1.40). Catalysed by pyruvate kinase: pyk (QU592_15285).
Acetyl phosphate => Acetate. Acetyl phosphate + H2O <=> Acetate + Orthophosphate (R00317, EC 3.6.1.7). Catalysed by acylphosphatase: QU592_11390.
Acetate <=> Acetyl adenylate. ATP + Acetate <=> Diphosphate + Acetyl adenylate (R00316, EC 6.2.1.1). Catalysed by acetyl-CoA synthetase: QU592_02255, QU592_25670, acs (QU592_28250).
Acetyl adenylate <=> Acetyl-CoA. Acetyl adenylate + CoA <=> AMP + Acetyl-CoA (R00236, EC 6.2.1.1). Catalysed by acetyl-CoA synthetase: QU592_02255, QU592_25670, acs.
(S)-Malate <=> Pyruvate. (S)-Malate + NAD+ <=> Pyruvate + CO2 + NADH + H+ (R00214, EC 1.1.1.38). Catalysed by malate dehydrogenase (oxaloacetate-decarboxylating): QU592_22790.
Pyruvate => Oxaloacetate. ATP + Pyruvate + HCO3- <=> ADP + Orthophosphate + Oxaloacetate (R00344, EC 6.4.1.1). Catalysed by pyruvate carboxylase: QU592_11340, QU592_20840.
Pyruvate => Acetate. Pyruvate + Ubiquinone + H2O <=> Acetate + Ubiquinol + CO2 (R03145, EC 1.2.5.1). Catalysed by pyruvate dehydrogenase (quinone): poxB (QU592_10540), QU592_26425.
Acetyl-CoA => Malonyl-CoA. ATP + Acetyl-CoA + HCO3- <=> ADP + Orthophosphate + Malonyl-CoA (R00742, EC 6.4.1.2). Catalysed by acetyl-CoA carboxylase biotin carboxyl carrier protein: QU592_09270; acetyl-CoA/propionyl-CoA/long-chain acyl-CoA carboxylase, biotin carboxylase, biotin carboxyl carrier protein: QU592_08845; acetyl-CoA/propionyl-CoA carboxylase carboxyl transferase subunit: QU592_19280.
Phosphoenolpyruvate => Pyruvate. Nucleoside triphosphate + Pyruvate <=> NDP + Phosphoenolpyruvate (R02320, EC 2.7.1.40). Catalysed by pyruvate kinase: pyk.
(S)-Malate <=> Fumarate. (S)-Malate <=> Fumarate + H2O (R01082, EC 4.2.1.2). Catalysed by fumarate hydratase, class II: QU592_23685.
Fumarate => Succinate. Quinone + Succinate <=> Hydroquinone + Fumarate (R02164, EC 1.3.5.1). Catalysed by succinate dehydrogenase flavoprotein subunit: frdA (QU592_25505); succinate dehydrogenase iron-sulfur subunit: QU592_25510.
(S)-Malate <=> Oxaloacetate. (S)-Malate + FAD <=> Oxaloacetate + FADH2 (R01257, EC 1.1.5.4). Catalysed by malate dehydrogenase (quinone): mqo (QU592_12195).
(S)-Lactate => Acetate. (S)-Lactate + Oxygen <=> Acetate + CO2 + H2O (R00319, EC 1.13.12.4). Catalysed by lactate 2-monooxygenase: QU592_11775.
(S)-Lactate <=> Pyruvate. (S)-Lactate + NAD+ <=> Pyruvate + NADH + H+ (R00703, EC 1.1.1.27). Catalysed by L-lactate dehydrogenase: QU592_05665.
Ethanol <=> Acetaldehyde. Ethanol + NADP+ <=> Acetaldehyde + NADPH + H+ (R00746, EC 1.1.1.2). Catalysed by alcohol dehydrogenase (NADP+): QU592_10775.
Acetaldehyde <=> Acetyl-CoA. Acetaldehyde + CoA + NAD+ <=> Acetyl-CoA + NADH + H+ (R00228, EC 1.2.1.10). Catalysed by acetaldehyde dehydrogenase: QU592_08035, QU592_10135, QU592_27110.
Acetaldehyde <=> Acetate. Acetaldehyde + NAD+ + H2O <=> Acetate + NADH + H+ (R00710, EC 1.2.1.3). Catalysed by aldehyde dehydrogenase (NAD+): QU592_01355, QU592_01435, QU592_02660, QU592_02705, QU592_10405, QU592_11905, QU592_12975, QU592_14245, QU592_21280, QU592_21330, QU592_26590.
Acetaldehyde <=> Acetate. Acetaldehyde + NADP+ + H2O <=> Acetate + NADPH + H+ (R00711, EC 1.2.1.-). Catalysed by aldehyde dehydrogenase: QU592_07190.
Ethanol <=> Acetaldehyde. Ethanol + NAD+ <=> Acetaldehyde + NADH + H+ (R00754, EC 1.1.1.1). Catalysed by alcohol dehydrogenase: QU592_09610; S-(hydroxymethyl)glutathione dehydrogenase / alcohol dehydrogenase: QU592_00895, QU592_26625; alcohol dehydrogenase, propanol-preferring: QU592_16905, QU592_19850.
(R)-S-Lactoylglutathione => (R)-Lactate. (R)-S-Lactoylglutathione + H2O <=> Glutathione + (R)-Lactate (R01736, EC 3.1.2.6). Catalysed by hydroxyacylglutathione hydrolase: QU592_13795.
Methylglyoxal => (R)-Lactate. (R)-Lactate <=> Methylglyoxal + H2O (R09796, EC 4.2.1.130). Catalysed by D-lactate dehydratase / protein deglycase: hchA (QU592_25290).

Other genes on the map:
QU592_25515: fumarate reductase subunit

Modules complete in this genome:
Phosphate acetyltransferase-acetate kinase pathway, acetyl-CoA => acetate (M00579)
CAM (Crassulacean acid metabolism), dark (M00168)
Pyruvate oxidation, pyruvate => acetyl-CoA (M00307)
